One subsystem of AGORA2 Bacillus amyloliquefaciens subsp amyloliquefaciens DC 12, a genome-scale metabolic model of Bacillus amyloliquefaciens subsp amyloliquefaciens DC 12, version 2.01: 60 reactions and 40 genes.

reaction | equation | compartment | EC | gene rule | PMID
2,3-Cyclic UMP 3-nucleotidohydrolase | 2,3-cyclic UMP(1-) + Water → 3-UMP(2-) + proton | cytosol | 3.1.4.16 | g.207940.CDS.3446 | -
2,3-Cyclic CMP 3-nucleotidohydrolase | 2,3-Cyclic CMP + Water → 3-cmp + proton | cytosol | 3.1.4.16 | g.207940.CDS.3446 | -
2,3-Cyclic AMP 3-nucleotidohydrolase | 2,3-Cyclic AMP + Water → 3-AMP(2-) + proton | cytosol | 3.1.4.16 | g.207940.CDS.3446 | -
2,3-Cyclic GMP 3-nucleotidohydrolase | 2,3-Cyclic GMP + Water → 3-GMP + proton | cytosol | 3.1.4.16 | g.207940.CDS.3446 | -
deoxycytidine kinase | ATP + Deoxycytidine ⇌ ADP + dCMP + proton | cytosol | 2.7.1.74 | - | -
Cytidylate Kinase (dCMP) | ATP + dCMP ⇌ ADP + dCDP | cytosol | 2.7.4.13, 2.7.4.14, 2.7.4.25 | g.207940.CDS.1761 | -
Nucleoside-Diphosphate Kinase (ATP:dCDP) | ATP + dCDP ⇌ ADP + dCTP | cytosol | 2.7.4.6 | g.207940.CDS.1882 | -
Adenylate Kinase | AMP + ATP ⇌ 2 ADP | cytosol | 2.7.4.3 | g.207940.CDS.3981 or (g.207940.CDS.770 or g.207940.CDS.2181) | -
adenylate kinase (Inorganic triphosphate) | AMP + triphosphate(5-) ⇌ ADP + Diphosphate | cytosol | 2.7.4.3 | g.207940.CDS.3981 | -
Adenylate Cyclase | ATP → 3,5-cyclic AMP(1-) + Diphosphate | cytosol | 4.6.1.1 | g.207940.CDS.819 or g.207940.CDS.819 | -
ADPribose Diphosphatase | ADPribose + Water → AMP + 2 proton + alpha-D-Ribose 5-phosphate | cytosol | 3.6.1.13 | g.207940.CDS.1146 | -
3, 5-Bisphosphate Nucleotidase | Water + adenosine 3,5-bismonophosphate(4-) → AMP + hydrogenphosphate | cytosol | 3.1.3.7, 3.1.3.97 | - | -
ATPcytidine 5-Phosphotransferase | ATP + Cytidine → ADP + CMP + proton | cytosol | 2.7.1.213, 2.7.1.48 | g.207940.CDS.1885 | -
cytidine kinase (GTP) | Cytidine + GTP → CMP + GDP + proton | cytosol | 2.7.1.213, 2.7.1.48 | g.207940.CDS.1885 | -
Cytidylate Kinase (CMP) | ATP + CMP ⇌ ADP + CDP | cytosol | 2.7.4.14, 2.7.4.25 | g.207940.CDS.1761 | -
Nucleoside-Diphosphate Kinase (ATP:CDP) | ATP + CDP ⇌ ADP + CTP | cytosol | 2.7.4.6 | g.207940.CDS.1882 | -
Ribonucleoside-Diphosphate Reductase (CDP) | CDP + Reduced thioredoxin → dCDP + Water + Oxidized thioredoxin | cytosol | 1.17.4.1 | g.207940.CDS.1591 and g.207940.CDS.1532 and g.207940.CDS.1743 | -
Deoxyuridine Kinase (ATP:Deoxyuridine) | ATP + Deoxyuridine → ADP + dUMP + proton | cytosol | 2.7.1.145, 2.7.1.21 | g.207940.CDS.2774 | -
Thymidylate Synthase | dUMP + 5,10-Methylenetetrahydrofolate → 7,8-Dihydrofolate + dTMP | cytosol | 2.1.1.45 | g.207940.CDS.1798 | -
DTMP Kinase | ATP + dTMP → ADP + dTDP | cytosol | 2.7.4.12, 2.7.4.13, 2.7.4.9 | g.207940.CDS.4065 or g.207940.CDS.2038 or g.207940.CDS.2161 | -
Nucleoside-Diphosphate Kinase (ATP:dTDP) | ATP + dTDP ⇌ ADP + dTTP | cytosol | 2.7.4.6 | g.207940.CDS.1882 | -
ATP:dUMP Phosphotransferase | ATP + dUMP ⇌ ADP + dUDP | cytosol | 3.2.1.18 | g.207940.CDS.1525 or g.207940.CDS.861 | -
Nucleoside-Diphosphate Kinase (ATP:dUDP) | ATP + dUDP ⇌ ADP + dUTP | cytosol | 2.7.4.6 | g.207940.CDS.1882 | -
Deoxyuridine Phosphorylase | Deoxyuridine + hydrogenphosphate ⇌ 2-Deoxy-D-ribose 1-phosphate + uracil | cytosol | 2.4.2.1, 2.4.2.2, 2.4.2.3, 2.4.2.4 | (g.207940.CDS.1439 or g.207940.CDS.1912 or g.207940.CDS.3843) or g.207940.CDS.2168 | -
Nucleoside-Diphosphate Kinase (ATP:GDP) | ATP + GDP ⇌ ADP + GTP | cytosol | 2.7.4.6 | g.207940.CDS.1882 | -
Nucleoside-Diphosphate Kinase (ATP:UDP) | ATP + UDP ⇌ ADP + UTP | cytosol | 2.7.4.6 | g.207940.CDS.1882 | -
CTP Synthase (NH3) | ATP + Ammonium + UTP → ADP + CTP + 2 proton + hydrogenphosphate | cytosol | 6.3.4.2 | g.207940.CDS.2326 or g.207940.CDS.2190 | -
UTPcytidine 5-phosphotransferase | Cytidine + UTP → CMP + proton + UDP | cytosol | 2.7.1.48 | g.207940.CDS.1885 | -
5-Nucleotidase (AMP) | AMP + Water → Adenosine + hydrogenphosphate | cytosol | 3.1.3.5 | g.207940.CDS.3446 | -
Adenosine Kinase | Adenosine + ATP → ADP + AMP + proton | cytosol | 2.7.1.20, 2.7.1.74 | g.207940.CDS.2625 | -
Purine-Nucleoside Phosphorylase (Adenosine) | Adenosine + hydrogenphosphate ⇌ Adenine + alpha-D-Ribose 1-phosphate | cytosol | 2.4.2.1 | g.207940.CDS.1439 or g.207940.CDS.1912 or g.207940.CDS.3843 | -
adenine deaminase | Adenine + Water + proton → Hypoxanthine + Ammonium | cytosol | 3.5.4.2 | g.207940.CDS.3494 or g.207940.CDS.300 | -
hypoxanthine dehydrogenase | Water + Hypoxanthine + Nicotinamide adenine dinucleotide → proton + Nicotinamide adenine dinucleotide - reduced + Xanthine | cytosol | 1.17.1.4 | g.207940.CDS.2476 or g.207940.CDS.2330 or g.207940.CDS.2652 | -
Purine-Nucleoside Phosphorylase (Xanthosine) | hydrogenphosphate + xanthosine ⇌ alpha-D-Ribose 1-phosphate + Xanthine | cytosol | 2.4.2.-, 2.4.2.1 | g.207940.CDS.1439 or g.207940.CDS.1912 or g.207940.CDS.3843 | -
Ribonucleoside-Diphosphate Reductase (ADP) | ADP + Reduced thioredoxin → dADP + Water + Oxidized thioredoxin | cytosol | 1.17.4.1 | g.207940.CDS.1532 and g.207940.CDS.1591 and g.207940.CDS.1743 | -
guanylate kinase (GMPdATP) | dATP + GMP ⇌ dADP + GDP | cytosol | 2.7.4.8 | g.207940.CDS.861 | -
Nucleoside-Diphosphate Kinase (ATP:dADP) | ATP + dADP ⇌ ADP + dATP | cytosol | 2.7.4.6 | g.207940.CDS.1882 | -
ATP:AMP Phosphotransferase Ec:2.7.4.11 | ATP + dAMP(2-) ⇌ ADP + dADP | cytosol | 2.7.4.11 | g.207940.CDS.3981 or (g.207940.CDS.2181 or g.207940.CDS.770) | -
Ribonucleoside-Diphosphate Reductase (GDP) | GDP + Reduced thioredoxin → dGDP + Water + Oxidized thioredoxin | cytosol | 1.17.4.1 | g.207940.CDS.1532 and g.207940.CDS.1591 and g.207940.CDS.1743 | -
Deoxyguanylate Kinase (dGMP:ATP) | ATP + dGMP ⇌ ADP + dGDP | cytosol | 2.7.4.12, 2.7.4.13, 2.7.4.8 | g.207940.CDS.861 or g.207940.CDS.861 | -
Nucleoside-Diphosphate Kinase (ATP:dGDP) | ATP + dGDP ⇌ ADP + dGTP | cytosol | 2.7.4.6 | g.207940.CDS.1882 | -
Ribonucleoside-Diphosphate Reductase (UDP) | Reduced thioredoxin + UDP → dUDP + Water + Oxidized thioredoxin | cytosol | 1.17.4.1 | g.207940.CDS.1743 and g.207940.CDS.1532 and g.207940.CDS.1591 | -
Sulfate Adenylyltransferase | ATP + proton + sulfate → 5-adenylyl sulfate(2-) + Diphosphate | cytosol | 2.7.7.4 | g.207940.CDS.299 | -
Adenylyl-Sulfate Kinase | 5-adenylyl sulfate(2-) + ATP → ADP + proton + Phosphoadenosine phosphosulfate | cytosol | 2.7.1.25 | g.207940.CDS.108 | -
Thymidine Kinase (ATP:Thymidine) | ATP + Thymidine → ADP + dTMP + proton | cytosol | 2.7.1.145, 2.7.1.21 | g.207940.CDS.2774 | -
UMP Kinase | ATP + UMP ⇌ ADP + UDP | cytosol | 2.7.4.14, 2.7.4.22, 2.7.4.4 | g.207940.CDS.1525 or g.207940.CDS.3981 or g.207940.CDS.861 | -
Adenylosuccinate Synthase | L-aspartate + GTP + IMP → N6-(1,2-Dicarboxyethyl)-AMP + GDP + 2 proton + hydrogenphosphate | cytosol | 6.3.4.4 | g.207940.CDS.2846 | -
ITPcytidine 5-phosphotransferase | Cytidine + ITP(3-) → CMP + proton + IDP(3-) | cytosol | 2.7.4.14 | g.207940.CDS.1761 | -
Nucleoside-Diphosphate Kinase (ATP:IDP) | ATP + IDP(3-) ⇌ ADP + ITP(3-) | cytosol | 2.7.4.6 | g.207940.CDS.1882 | -
Deoxyadenosine Kinase | ATP + 2-deoxyadenosine → ADP + dAMP(2-) + proton | cytosol | 2.7.1.145, 2.7.1.74, 2.7.1.76 | (g.207940.CDS.3994 or g.207940.CDS.4085) and (g.207940.CDS.4085 or g.207940.CDS.3994) | -
5-Nucleotidase (dAMP) | dAMP(2-) + Water → 2-deoxyadenosine + hydrogenphosphate | cytosol | 3.1.3.5, 3.1.3.89 | g.207940.CDS.3446 | -
Guanylate Kinase (GMP:ATP) | ATP + GMP ⇌ ADP + GDP | cytosol | 2.7.4.8 | g.207940.CDS.861 or g.207940.CDS.861 | -
GMP Reductase | GMP + 2 proton + Nicotinamide adenine dinucleotide phosphate - reduced → IMP + Nicotinamide adenine dinucleotide phosphate + Ammonium | cytosol | 1.7.1.7 | g.207940.CDS.4135 | -
IMP Dehydrogenase | Water + IMP + Nicotinamide adenine dinucleotide → proton + Nicotinamide adenine dinucleotide - reduced + Xanthosine 5-phosphate | cytosol | 1.1.1.205 | g.207940.CDS.3972 | -
GMP Synthase | ATP + L-glutamine + Water + Xanthosine 5-phosphate → AMP + L-glutamate + GMP + 2 proton + Diphosphate | cytosol | 6.3.5.2 | g.207940.CDS.3018 | -
5-Nucleotidase (GMP) | GMP + Water → Guanosine + hydrogenphosphate | cytosol | 3.1.3.5 | g.207940.CDS.3446 | -
Guanosine Aminohydrolase | Guanosine + Water + proton ⇌ Ammonium + xanthosine | cytosol | 3.5.4.15 | g.207940.CDS.2474 | -
5-Nucleotidase (XMP) | Water + Xanthosine 5-phosphate → hydrogenphosphate + xanthosine | cytosol | 3.1.3.5 | g.207940.CDS.3446 | -
5-Nucleotidase (dGMP) | dGMP + Water → Deoxyguanosine + hydrogenphosphate | cytosol | 3.1.3.5, 3.1.3.89 | g.207940.CDS.3446 | -
ATP:Deoxyguanosine 5-Phosphotransferase | ATP + Deoxyguanosine → ADP + dGMP + proton | cytosol | 2.7.1.113 | ((g.207940.CDS.4085 or g.207940.CDS.3994) and (g.207940.CDS.3994 or g.207940.CDS.4085)) or (g.207940.CDS.3994 or g.207940.CDS.4085) | -

Genes: g.207940.CDS.3446, g.207940.CDS.3494, g.207940.CDS.300, g.207940.CDS.3981, g.207940.CDS.770, g.207940.CDS.2181, g.207940.CDS.819, g.207940.CDS.2625, g.207940.CDS.1146, g.207940.CDS.108, g.207940.CDS.2846, g.207940.CDS.2326, g.207940.CDS.2190, g.207940.CDS.1885, g.207940.CDS.1761, g.207940.CDS.3994, g.207940.CDS.4085, g.207940.CDS.861, g.207940.CDS.4065, g.207940.CDS.2038, g.207940.CDS.2161, g.207940.CDS.2774, g.207940.CDS.1439, g.207940.CDS.1912, g.207940.CDS.3843, g.207940.CDS.2168, g.207940.CDS.4135, g.207940.CDS.3018, g.207940.CDS.2476, g.207940.CDS.2330, g.207940.CDS.2652, g.207940.CDS.3972, g.207940.CDS.1882, g.207940.CDS.1532, g.207940.CDS.1591, g.207940.CDS.1743, g.207940.CDS.299, g.207940.CDS.1798, g.207940.CDS.1525, g.207940.CDS.2474

Subsystem: Nucleotide interconversion